Fatty acid beta-oxidation in Agromyces protaetiae

Class: Lipid metabolism. Proteins placed by automatic annotation (unreviewed entries).

Member: 3-hydroxyacyl-CoA dehydrogenase (EC 1.1.1.35). Genes: ET445_11530 (A0A4P6FCT5)
  a (3S)-3-hydroxyacyl-CoA + NAD(+) = a 3-oxoacyl-CoA + NADH + H(+) [RHEA:22432]
